Organism: Sus scrofa
Source: Rat Genome Database Pathway Ontology annotations
Evidence codes: ISO sequence orthology

Genes annotated directly (17):
- NCOA2 (nuclear receptor coactivator 2): ISO PMID:17163421
- ST13 (ST13 Hsp70 interacting protein): ISO PMID:16356826
- HSPA8 (heat shock protein family A (Hsp70) member 8): ISO PMID:16356826
- AR (androgen receptor): ISO PMID:16356826
- NCOA3 (nuclear receptor coactivator 3): ISO PMID:17163421
- DNAJA2 (DnaJ heat shock protein family (Hsp40) member A2): ISO PMID:16356826
- NCOR2 (nuclear receptor corepressor 2): ISO PMID:17163421
- EP300 (E1A binding protein p300): ISO PMID:17163421
- HSP90AB1 (heat shock protein 90 alpha family class B member 1): ISO PMID:16356826
- NCOA1 (nuclear receptor coactivator 1): ISO PMID:17163421
- CARM1 (coactivator associated arginine methyltransferase 1): ISO PMID:17163421
- HSP90AA1 (heat shock protein 90 alpha family class A member 1): ISO PMID:16356826
- PRMT1 (protein arginine methyltransferase 1): ISO PMID:17163421
- PIAS2 (protein inhibitor of activated STAT 2): ISO PMID:9920921
- NCOR1 (nuclear receptor corepressor 1): ISO PMID:17163421
- CREBBP (CREB binding protein): ISO PMID:17163421
- STIP1 (stress induced phosphoprotein 1): ISO PMID:16356826

Pathway: androgen signaling pathway
Androgens are C19 steroids that constitutes the male sex hormones. They are also the precursors of female sex hormones, the estrogens. Testosterone and its more potent metabolite, dihydrotestosterone bind to androgen receptors to then translocate to the nucleus and activate the transcription of target genes. Many regulators, both activators and repressors, have been identified. Upregulation of receptor activity has been implicated in prostate cancer.
Identifier: PW:0000564
Parent terms: is a sex steroids signaling pathway; is a transcription factor mediated signaling pathway; is a transcription pathway via transcription factor mediated signaling
Child terms with annotated genes: altered androgen signaling pathway (3)
